MapMan bin: Cell cycle organisation > organelle division > mitochondrion and peroxisome division > DRP3-recruiting factor (FIS1)
Species: Salvia bowleyana
Database: MapMan bin assignment (PLAZA 5.0)
Identifier: 13.6.2.2
Parent bin: Cell cycle organisation > organelle division > mitochondrion and peroxisome division

Genes assigned to this bin (2):
- SalBow6G2637
- SalBow6G5015
